Organism: Thecamonas trahens ATCC 50062. Proteins placed by automatic annotation (unreviewed entries).

Sub-pathway: D-ribose 5-phosphate from beta-D-ribopyranose
Step 2 of 2: ribokinase (EC 2.7.1.15). Genes: AMSG_00667 (A0A0L0DDU6)
  D-ribose + ATP = D-ribose 5-phosphate + ADP + H(+) [RHEA:13697]

Pathway: D-ribose degradation (carbohydrate metabolism) in Thecamonas trahens ATCC 50062.
